L-isoleucine biosynthesis in Hyphomicrobium denitrificans ATCC 51888

Class: Amino-acid biosynthesis. Proteins placed by automatic annotation (unreviewed entries).

Sub-pathway: 2-oxobutanoate from pyruvate
Step 1 of 3: (R)-citramalate synthase (EC 2.3.3.21). Genes: Hden_1397 (D8JX73)
  pyruvate + acetyl-CoA + H2O = (3R)-citramalate + CoA + H(+) [RHEA:19045]

Sub-pathway: L-isoleucine from 2-oxobutanoate
Step 1 of 4: acetolactate synthase (EC 2.2.1.6). Genes: Hden_2077 (D8JQC2), Hden_2080 (D8JQC5)
  2 pyruvate + H(+) = (2S)-2-acetolactate + CO2 [RHEA:25249]
Step 2 of 4: ketol-acid reductoisomerase (NADP(+)) (EC 1.1.1.86); ketol-acid reductoisomerase [NAD(P)(+)] (EC 1.1.1.383). Genes: ilvC (Hden_2076, D8JQC1)
  (2R)-2,3-dihydroxy-3-methylbutanoate + NADP(+) = (2S)-2-acetolactate + NADPH + H(+) [RHEA:22068]
  (2R,3R)-2,3-dihydroxy-3-methylpentanoate + NADP(+) = (S)-2-ethyl-2-hydroxy-3-oxobutanoate + NADPH + H(+) [RHEA:13493]
Step 3 of 4: dihydroxy-acid dehydratase (EC 4.2.1.9). Genes: ilvD (Hden_0613, D8JSU9)
  (2R)-2,3-dihydroxy-3-methylbutanoate = 3-methyl-2-oxobutanoate + H2O [RHEA:24809]
  (2R,3R)-2,3-dihydroxy-3-methylpentanoate = (S)-3-methyl-2-oxopentanoate + H2O [RHEA:27694]
Step 3 of 4: dihydroxy-acid dehydratase (EC 4.2.1.9). Genes: ilvD (Hden_1253, D8JWF2)
  (2R,3R)-2,3-dihydroxy-3-methylpentanoate = (S)-3-methyl-2-oxopentanoate + H2O [RHEA:27694]
  (2R)-2,3-dihydroxy-3-methylbutanoate = 3-methyl-2-oxobutanoate + H2O [RHEA:24809]
Step 4 of 4: branched-chain-amino-acid transaminase (EC 2.6.1.42). Genes: ilvE (Hden_2496, D8JSJ8)
  L-leucine + 2-oxoglutarate = 4-methyl-2-oxopentanoate + L-glutamate [RHEA:18321]
  L-valine + 2-oxoglutarate = 3-methyl-2-oxobutanoate + L-glutamate [RHEA:24813]
  L-isoleucine + 2-oxoglutarate = (S)-3-methyl-2-oxopentanoate + L-glutamate [RHEA:24801]
